Pathway: Carbon fixation in photosynthetic organisms - Cellulomonas wangleii
KEGG pathway cwan00710
Organism: Cellulomonas wangleii (Prokaryotes > Bacteria > Actinomycetota > Cellulomonas)
Genes are placed on KEGG's reference pathway by orthology. The organism may not use every step.
Class: Metabolism > Energy metabolism

[CAM (Crassulacean acid metabolism), dark (module M00168, complete in this genome)]
(1) Phosphoenolpyruvate + CO2 => Oxaloacetate. Orthophosphate + Oxaloacetate <=> H2O + Phosphoenolpyruvate + CO2 (R00345, EC 4.1.1.31). Catalysed by phosphoenolpyruvate carboxylase: KG103_11460.
(2) Oxaloacetate => (S)-Malate. (S)-Malate + NAD+ <=> Oxaloacetate + NADH + H+ (R00342, EC 1.1.1.37). Catalysed by malate dehydrogenase: KG103_12715.

[Reductive pentose phosphate cycle (Calvin cycle) (module M00165, partly present)]
(1) CO2 + D-Ribulose 1,5-bisphosphate => 3-Phospho-D-glycerate. Reaction R00024. No gene is listed for this step.
(2) 3-Phospho-D-glycerate => 3-Phospho-D-glyceroyl phosphate. ATP + 3-Phospho-D-glycerate <=> ADP + 3-Phospho-D-glyceroyl phosphate (R01512, EC 2.7.2.3). Catalysed by phosphoglycerate kinase: KG103_09860.
(3) 3-Phospho-D-glyceroyl phosphate => D-Glyceraldehyde 3-phosphate. D-Glyceraldehyde 3-phosphate + Orthophosphate + NAD+ <=> 3-Phospho-D-glyceroyl phosphate + NADH + H+ (R01061, EC 1.2.1.12). Catalysed by glyceraldehyde 3-phosphate dehydrogenase (phosphorylating): gap (KG103_09865).
(4) D-Glyceraldehyde 3-phosphate <=> Glycerone phosphate (R01015, EC 5.3.1.1). Catalysed by triosephosphate isomerase (TIM): tpiA (KG103_09855).
(5) D-Glyceraldehyde 3-phosphate + Glycerone phosphate => D-Fructose 1,6-bisphosphate. D-Fructose 1,6-bisphosphate <=> Glycerone phosphate + D-Glyceraldehyde 3-phosphate (R01068, EC 4.1.2.13). Catalysed by fructose-bisphosphate aldolase, class II: fbaA (KG103_15130).
(6) D-Fructose 1,6-bisphosphate => D-Fructose 6-phosphate. Reaction R00762. No gene is listed for this step.
(7) D-Fructose 6-phosphate + D-Glyceraldehyde 3-phosphate <=> D-Erythrose 4-phosphate + D-Xylulose 5-phosphate (R01067, EC 2.2.1.1). Catalysed by transketolase: KG103_09820.
(8) D-Erythrose 4-phosphate + Glycerone phosphate => Sedoheptulose 1,7-bisphosphate. Sedoheptulose 1,7-bisphosphate <=> Glycerone phosphate + D-Erythrose 4-phosphate (R01829, EC 4.1.2.13). Catalysed by fructose-bisphosphate aldolase, class II: fbaA.
(9) From the product of step 7: D-Erythrose 4-phosphate + D-Fructose 6-phosphate => Sedoheptulose 7-phosphate + D-Glyceraldehyde 3-phosphate. Sedoheptulose 7-phosphate + D-Glyceraldehyde 3-phosphate <=> D-Erythrose 4-phosphate + D-Fructose 6-phosphate (R08575, EC 2.2.1.2). Catalysed by transaldolase: tal (KG103_09825).
(10) From the product of step 8: Sedoheptulose 1,7-bisphosphate => Sedoheptulose 7-phosphate. Reaction R01845. No gene is listed for this step.
(11) Sedoheptulose 7-phosphate + D-Glyceraldehyde 3-phosphate <=> D-Ribose 5-phosphate + D-Xylulose 5-phosphate (R01641, EC 2.2.1.1). Catalysed by transketolase: KG103_09820.
(12) D-Ribose 5-phosphate <=> D-Ribulose 5-phosphate (R01056, EC 5.3.1.6). Catalysed by ribose 5-phosphate isomerase B: KG103_00870, KG103_06945.
(13) From the product of step 11: D-Xylulose 5-phosphate => D-Ribulose 5-phosphate. D-Ribulose 5-phosphate <=> D-Xylulose 5-phosphate (R01529, EC 5.1.3.1). Catalysed by ribulose-phosphate 3-epimerase: rpe (KG103_09435).
(14) D-Ribulose 5-phosphate => D-Ribulose 1,5-bisphosphate. Reaction R01523. No gene is listed for this step.

[Further reactions]
* Pyruvate => Phosphoenolpyruvate. ATP + Pyruvate + Orthophosphate <=> AMP + Phosphoenolpyruvate + Diphosphate (R00206, EC 2.7.9.1). Catalysed by pyruvate, orthophosphate dikinase: ppdK (KG103_11275).

[Modules complete in this genome]
* CAM (Crassulacean acid metabolism), dark (M00168)
